One subsystem of AGORA2 Bradyrhizobium elkanii USDA 76, a genome-scale metabolic model of Bradyrhizobium elkanii USDA 76, version 2.01: 11 reactions and 65 genes.

reaction | equation | compartment | EC | gene rule | PMID
2-Hydroxybutyrate:NAD+ Oxidoreductase | 2-Hydroxybutyrate + NAD+ <=> 2-Oxobutanoate + H+ + NADH | cytosol | 1.1.1.27 | g.32186.CDS.8362 or g.32186.CDS.8903 | -
Acetoacetyl Coenzyme A:Acetate Coa-Transferase | Acetoacetate + ATP + CoA => Acetoacetyl-CoA + AMP + Diphosphate | cytosol | 6.2.1.16 | g.32186.CDS.1388 or ((g.32186.CDS.7803 or g.32186.CDS.1608 or g.32186.CDS.497 or g.32186.CDS.918 or g.32186.CDS.8985 or g.32186.CDS.8114 or g.32186.CDS.4815 or g.32186.CDS.37 or g.32186.CDS.4866 or g.32186.CDS.2478 or g.32186.CDS.4066 or g.32186.CDS.151 or g.32186.CDS.7816 or g.32186.CDS.2172 or g.32186.CDS.3429 or g.32186.CDS.8269 or g.32186.CDS.6838 or g.32186.CDS.790 or g.32186.CDS.6140 or g.32186.CDS.1951 or g.32186.CDS.1814 or g.32186.CDS.4169 or g.32186.CDS.3149 or g.32186.CDS.7447 or g.32186.CDS.1320 or g.32186.CDS.4042 or g.32186.CDS.8036 or g.32186.CDS.2916 or g.32186.CDS.938 or g.32186.CDS.2800 or g.32186.CDS.6708 or g.32186.CDS.5722 or g.32186.CDS.4449 or g.32186.CDS.2910 or g.32186.CDS.1651 or g.32186.CDS.5195 or g.32186.CDS.1829 or g.32186.CDS.381 or g.32186.CDS.4003 or g.32186.CDS.1304 or g.32186.CDS.2385 or g.32186.CDS.1120) and unknown gene) | -
2-methylcitrate dehydratase | 2-methylcitrate(3-) => (Z)-but-2-ene-1,2,3-tricarboxylate + H2O | cytosol | 4.2.1.79 | g.32186.CDS.4794 | -
Methylmalonyl-CoA mutase | Succinyl-CoA <=> (R)-methylmalonyl-CoA(5-) | cytosol | 5.4.99.2 | g.32186.CDS.4112 or g.32186.CDS.4458 | -
methylmalonyl-CoA epimerase | (R)-methylmalonyl-CoA(5-) <=> (S)-methylmalonyl-CoA(5-) | cytosol | 5.1.99.1 | g.32186.CDS.1207 or g.32186.CDS.6578 | -
(S)-Methylmalonyl-CoA hydrolase | H2O + (S)-methylmalonyl-CoA(5-) <=> Methylmalonate + CoA + H+ | cytosol | - | g.32186.CDS.8018 | -
S 2 Methyl 3 oxopropanoyl CoA pyruvate carboxyltransferase | (S)-methylmalonyl-CoA(5-) + Pyruvate <=> Oxaloacetate + Propanoyl-CoA | cytosol | - | g.32186.CDS.6065 | -
Malonyl CoA pyruvate carboxytransferase | Malonyl-CoA + Pyruvate <=> Acetyl-CoA + Oxaloacetate | cytosol | - | g.32186.CDS.6065 | -
3-Oxopropanoate:NADP+ oxidoreductase (decarboxylating, CoA-acetylating) | CoA + 3-oxopropanoate + NADP+ <=> H+ + Malonyl-CoA + NADPH | cytosol | - | g.32186.CDS.1254 or g.32186.CDS.5655 | -
Propionate kinase | ADP + Propanoyl phosphate <=> ATP + Propionate | cytosol | 2.7.2.1 | g.32186.CDS.236 or g.32186.CDS.5685 or g.32186.CDS.8380 | -
Acetate Coenzyme A Ligase (ADP-Forming) | ATP + CoA + Propionate => ADP + phosphate + Propanoyl-CoA | cytosol | 6.2.1.13 | (unknown gene and (g.32186.CDS.618 or g.32186.CDS.2292 or g.32186.CDS.4651 or g.32186.CDS.445 or g.32186.CDS.2315 or g.32186.CDS.1787 or g.32186.CDS.4618)) or (g.32186.CDS.4823 and unknown gene) | -

Subsystem: Propanoate metabolism